Lipoprotein biosynthesis (signal peptide cleavage) in Brachybacterium avium

Class: Protein modification. Proteins placed by automatic annotation (unreviewed entries).

Other members. Genes: lspA (CFK39_13430, A0A220UGB1)
